Organism: candidate division MSBL1 archaeon SCGC-AAA259I14. Proteins placed by automatic annotation (unreviewed entries).

Member: beta-ribofuranosylphenol 5'-phosphate synthase (EC 2.4.2.54). Genes: AKJ38_03370 (A0A133UQC0)
  5-phospho-alpha-D-ribose 1-diphosphate + 4-hydroxybenzoate + H(+) = 4-(beta-D-ribofuranosyl)phenol 5'-phosphate + CO2 + diphosphate [RHEA:48556]

Pathway: 5,6,7,8-tetrahydromethanopterin biosynthesis (cofactor biosynthesis) in candidate division MSBL1 archaeon SCGC-AAA259I14.
